One subsystem of EMBL GEMs Noviherbaspirillum denitrificans TSA40, a genome-scale metabolic model of Noviherbaspirillum denitrificans TSA40: 6 reactions and 3 genes.
The model file names no subsystems; reactions are grouped by the subsystem or pathway that their identifiers have in BiGG, VMH, KEGG or MetaCyc, so a group may be only a fragment of its pathway.

- Acetyl-CoA + Decanoyl CoA <-> 3-Oxododecanoyl-CoA + CoA in the cytosol. Acetyl CoA C acyltransferase  decanoyl CoA (EC 2.3.1.16), encoded by WP_088707808.1.
- Acetyl-CoA + Dodecanoyl CoA n C120CoA <-> 3-Oxotetradecanoyl-CoA + CoA in the cytosol. Acetyl CoA C acyltransferase  dodecanoyl CoA, encoded by WP_088707808.1.
- O2 + 2 2-Methylbutanoyl-CoA -> 2 H2O + 2 Trans-2-Methylbut-2-enoyl-CoA in the cytosol. Acyl CoA dehydrogenase  2 methylbutnoyl CoA (EC 1.3.99.2), encoded by WP_088707813.1.
- NAD+ + Decanoyl CoA <-> Trans-Dec-2-enoyl-CoA + H+ + NADH in the cytosol. Acyl CoA dehydrogenase  decanoyl CoA (EC 1.1.1, 1.3.99.3), encoded by WP_088707813.1.
- NAD+ + Dodecanoyl CoA n C120CoA <-> H+ + NADH + Trans Dodec 2 enoyl CoA in the cytosol. Acyl CoA dehydrogenase  dodecanoyl CoA, encoded by WP_088707813.1.
- NAD+ + 3-Hydroxy-2-methylpropanoate -> H+ + NADH + S Methylmalonate semialdehyde in the cytosol. 3 hydroxyacyl CoA dehydrogenase, encoded by WP_088707809.1.

Subsystem: Lipids